Nitrate reduction (denitrification) in Achromobacter agilis

Class: Nitrogen metabolism. Proteins placed by automatic annotation (unreviewed entries).

Sub-pathway: dinitrogen from nitrate
Step 2 of 4: nitrite reductase (NO-forming) (EC 1.7.2.1). Genes: nirK (AGI3411_04065, A0A446CMM0)
  nitric oxide + Fe(III)-[cytochrome c] + H2O = Fe(II)-[cytochrome c] + nitrite + 2 H(+) [RHEA:15233]
Step 4 of 4: nitrous-oxide reductase (EC 1.7.2.4). Genes: nosZ (AGI3411_02032, A0A446CBB5)
  N2 + 2 Fe(III)-[cytochrome c] + H2O = nitrous oxide + 2 Fe(II)-[cytochrome c] + 2 H(+) [RHEA:43108]
